One subsystem of EMBL GEMs Buchnera aphidicola Cinara tujafilina, a genome-scale metabolic model of Buchnera aphidicola Cinara tujafilina: 14 reactions.
The model file names no subsystems; reactions are grouped by the subsystem or pathway that their identifiers have in BiGG, VMH, KEGG or MetaCyc, so a group may be only a fragment of its pathway.

1. 3-deoxy -D-manno-octulosonic -acid 8-phosphate synthase, EC 2.5.1.55
   D-Arabinose 5-phosphate + H2O + Phosphoenolpyruvate → 3-Deoxy-D-manno-octulosonate 8-phosphate + Phosphate  (cytosol)

2. 3-deoxy-manno-octulosonate-8-phosphatase, EC 3.1.3.45
   H2O + 3-Deoxy-D-manno-octulosonate 8-phosphate → 3-Deoxy-D-manno-2-octulosonate + Phosphate  (cytosol)

3. UDP-N-acetylglucosamine acyltransferase, EC 2.3.1.129
   (R)-3-Hydroxytetradecanoyl-[acyl-carrier protein] + UDP-N-acetyl-D-glucosamine ⇌ Acyl carrier protein + UDP-3-O-(3-hydroxytetradecanoyl)-N-acetylglucosamine  (cytosol)

4. UDP-3-O-acetylglucosamine deacetylase, EC 3.5.1.108
   H2O + UDP-3-O-(3-hydroxytetradecanoyl)-N-acetylglucosamine → Acetate + UDP-3-O-(3-hydroxytetradecanoyl)-D-glucosamine  (cytosol)

5. UDP-3-O-(3-hydroxymyristoyl)glucosamine acyltransferase, EC 2.3.1.191
   (R)-3-Hydroxytetradecanoyl-[acyl-carrier protein] + UDP-3-O-(3-hydroxytetradecanoyl)-D-glucosamine → Acyl carrier protein + H+ + UDP-2,3-bis(3-hydroxytetradecanoyl)glucosamine  (cytosol)

6. Lipid A disaccaride synthase, EC 2.4.1.182
   2,3-Bis(3-hydroxytetradecanoyl)-beta-D-glucosaminyl 1-phosphate + UDP-2,3-bis(3-hydroxytetradecanoyl)glucosamine → H+ + Lipid A Disaccharide + UDP  (cytosol)

7. Tetraacyldisaccharide 4'kinase, EC 2.7.1.130
   ATP + Lipid A Disaccharide → ADP + H+ + 2,3,2'3'-Tetrakis(beta-hydroxymyristoyl)-D-glucosaminyl-1,6-beta-D-glucosamine 1,4'-bisphosphate  (cytosol)

8. 3-deoxy-D-manno-octulosonic acid transferase, EC 2.4.99.12
   CMP-3-deoxy-D-manno-octulosonate + 2,3,2'3'-Tetrakis(beta-hydroxymyristoyl)-D-glucosaminyl-1,6-beta-D-glucosamine 1,4'-bisphosphate → CMP + H+ + KDO-lipid IV(A)  (cytosol)

9. 3-deoxy-D-manno-octulosonic acid transferase, EC 2.4.99.13
   CMP-3-deoxy-D-manno-octulosonate + KDO-lipid IV(A) → CMP + H+ + KDO(2)-lipid IV(A)  (cytosol)

10. Endotoxin Synthesis (palmitoleoyl ACP)
   Cis-hexadec-9-enoyl-[acyl-carrier protein] (n-C16:1) + KDO(2)-lipid IV(A) → Acyl carrier protein + KDO(2)-lipid IV(A) with palmitoleoyl  (cytosol)

11. Endotoxin Synthesis (myristoyl transferase)
   KDO(2)-lipid IV(A) with palmitoleoyl + Myristoyl-ACP (n-C14:0ACP) → Acyl carrier protein + Cold adapted KDO(2)-lipid (A)  (cytosol)

12. Lipid (cold) A transport via ABC system (periplasm)
   ATP [cytosol] + H2O [cytosol] + Cold adapted KDO(2)-lipid (A) [cytosol] → ADP [cytosol] + H+ [cytosol] + Phosphate [cytosol] + Cold adapted KDO(2)-lipid (A) [periplasm]

13. Cold lipid A transport via vector (periplasm to extracellular)
   Cold adapted KDO(2)-lipid (A) [periplasm] → Cold adapted KDO(2)-lipid (A) [extracellular space]

14. UDP-sugar hydrolase, EC 3.6.1.54
   H2O + UDP-2,3-bis(3-hydroxytetradecanoyl)glucosamine → 2 H+ + 2,3-Bis(3-hydroxytetradecanoyl)-beta-D-glucosaminyl 1-phosphate + UMP  (cytosol)

Subsystem: Lipopolysaccharide Biosynthesis / Recycling